Pathway: Homologous recombination - Candidatus Enterovibrio altilux
KEGG pathway elux03440
Organism: Candidatus Enterovibrio altilux (Prokaryotes > Bacteria > other Gammaproteobacteria > Enterovibrio)
The steps and any description are KEGG's general ones. This genome's genes are matched to them by orthology.
Class: Genetic Information Processing > Replication and repair

Homologous recombination (HR) is essential for the accurate repair of DNA double-strand breaks (DSBs), potentially lethal lesions. HR takes place in the late S-G2 phase of the cell cycle and involves the generation of a single-stranded region of DNA, followed by strand invasion, formation of a Holliday junction, DNA synthesis using the intact strand as a template, branch migration and resolution. It is investigated that RecA/Rad51 family proteins play a central role. The breast cancer susceptibility protein Brca2 and the RecQ helicase BLM (Bloom syndrome mutated) are tumor suppressors that maintain genome integrity, at least in part, through HR.

## Genes
* BTN50_0607: Single-stranded DNA-binding protein [K03111]
* BTN50_0881: DNA polymerase I [K02335; EC 2.7.7.7]
* BTN50_1413: Exodeoxyribonuclease V beta chain [K03582; EC 3.1.11.5]
* BTN50_1414: Exodeoxyribonuclease V gamma chain [K03583; EC 3.1.11.5]
* BTN50_1486: Exodeoxyribonuclease V alpha chain [K03581; EC 3.1.11.5]
* BTN50_1499: DNA polymerase III alpha subunit [K02337; EC 2.7.7.7]
* BTN50_1033: DNA polymerase III beta subunit [K02338; EC 2.7.7.7]
* BTN50_1463: DNA polymerase III subunits gamma and tau [K02343; EC 2.7.7.7]
* BTN50_1402: DNA polymerase III delta subunit [K02340; EC 2.7.7.7]
* BTN50_2071: DNA polymerase III delta prime subunit [K02341; EC 2.7.7.7]
* BTN50_0163: DNA polymerase III psi subunit [K02344; EC 2.7.7.7]
* BTN50_0624: Primosomal replication protein N prime prime [K04067]
